# Cyanoamino acid metabolism - Neorhizobium petrolearium
KEGG pathway npm00460
Organism: Neorhizobium petrolearium (Prokaryotes > Bacteria > Alphaproteobacteria > Neorhizobium)
Derived from the reference map by orthology, which does not show that the pathway is active here.
Class: Metabolism > Metabolism of other amino acids

## Reactions
  Formamide => Ammonia. Formamide + H2O <=> Formate + Ammonia (R00524, EC 3.5.1.49). Catalysed by formamidase: QEO92_13525.
  alpha-Aminopropiononitrile => Alanine. alpha-Aminopropiononitrile + 2 H2O <=> Alanine + Ammonia (R03542, EC 3.5.5.1). Catalysed by nitrilase: QEO92_19505.
  gamma-Amino-gamma-cyanobutanoate => Glutamate. gamma-Amino-gamma-cyanobutanoate + 2 H2O <=> Glutamate + Ammonia (R01887, EC 3.5.5.1). Catalysed by nitrilase: QEO92_19505.
  3-Cyano-L-alanine => gamma-Glutamyl-beta-cyanoalanine. 3-Cyano-L-alanine + L-Glutamate <=> gamma-Glutamyl-beta-cyanoalanine + H2O (R03970, EC 2.3.2.2). Catalysed by gamma-glutamyltranspeptidase / glutathione hydrolase: ggt (QEO92_05570), QEO92_08405, QEO92_13960, QEO92_28585, QEO92_28615, QEO92_28720, ggt (QEO92_30010).
  3-Aminopropiononitrile => gamma-Glutamyl-beta-aminopropiononitrile. 3-Aminopropiononitrile + L-Glutamate <=> gamma-Glutamyl-beta-aminopropiononitrile + H2O (R03971, EC 2.3.2.2). Catalysed by gamma-glutamyltranspeptidase / glutathione hydrolase: ggt, QEO92_08405, QEO92_13960, QEO92_28585, QEO92_28615, QEO92_28720.
  Dhurrin => (S)-4-Hydroxymandelonitrile. Dhurrin + H2O <=> (S)-4-Hydroxymandelonitrile + beta-D-Glucose (R10035, EC 3.2.1.21). Catalysed by beta-glucosidase: QEO92_27090.
  Glycine <=> L-Serine. 5,10-Methylenetetrahydrofolate + Glycine + H2O <=> Tetrahydrofolate + L-Serine (R00945, EC 2.1.2.1). Catalysed by glycine hydroxymethyltransferase: glyA (QEO92_05320).
  Prunasin => Mandelonitrile. Prunasin + H2O <=> Mandelonitrile + D-Glucose (R02558, EC 3.2.1.21). Catalysed by beta-glucosidase: QEO92_27090.
  Amygdalin => Prunasin. Prunasin + D-Glucose <=> Amygdalin + H2O (R02985, EC 3.2.1.21). Catalysed by beta-glucosidase: QEO92_27090.
  Lotaustralin => (2R)-2-Hydroxy-2-methylbutanenitrile. Lotaustralin + H2O <=> (2R)-2-Hydroxy-2-methylbutanenitrile + beta-D-Glucose (R10039, EC 3.2.1.21). Catalysed by beta-glucosidase: QEO92_27090.
  Linamarin => Acetone cyanohydrin. Linamarin + H2O <=> Acetone cyanohydrin + beta-D-Glucose (R10040, EC 3.2.1.21). Catalysed by beta-glucosidase: QEO92_27090.

## Compounds on the reference map, across all species
Ammonia; Glycine; L-Aspartate; L-Serine; L-Phenylalanine; L-Tyrosine; L-Cysteine; L-Asparagine; L-Valine; Glutamate; L-Isoleucine; Formamide; Mandelonitrile; Prunasin; Hydrogen cyanide; Alanine; Linamarin; 3-Cyano-L-alanine; Acetone cyanohydrin; N-Hydroxy-L-tyrosine; (E)-2-Methylpropanal oxime; (S)-4-Hydroxymandelonitrile; (E)-4-Hydroxyphenylacetaldoxime; Dhurrin; 3-Aminopropiononitrile; gamma-Glutamyl-beta-cyanoalanine; alpha-Aminopropiononitrile; gamma-Amino-gamma-cyanobutanoate; gamma-Glutamyl-beta-aminopropiononitrile; Amygdalin; Lotaustralin; N,N-Dihydroxy-L-tyrosine; Phenylacetonitrile; (Z)-Phenylacetaldehyde oxime; (2R)-2-Hydroxy-2-methylbutanenitrile; (E)-2-Methylbutanal oxime; N-Hydroxy-L-phenylalanine; (E)-Phenylacetaldoxime; N,N-Dihydroxy-L-phenylalanine; N-Hydroxy-L-isoleucine; N,N-Dihydroxy-L-isoleucine; (Z)-2-Methylbutanal oxime; N-Hydroxy-L-valine; N,N-Dihydroxy-L-valine; (Z)-2-Methylpropanal oxime

## Related pathways
  Alanine, aspartate and glutamate metabolism; Glycine, serine and threonine metabolism; Cysteine and methionine metabolism; Valine, leucine and isoleucine biosynthesis; Tyrosine metabolism; Phenylalanine metabolism; beta-Alanine metabolism; Selenocompound metabolism; D-Amino acid metabolism; Glutathione metabolism; Nitrogen metabolism
